(R)-pantothenate biosynthesis in Fulvimarina pelagi HTCC2506

Class: Cofactor biosynthesis. Proteins placed by automatic annotation (unreviewed entries).

Sub-pathway: (R)-pantoate from 3-methyl-2-oxobutanoate
Step 1 of 2: 3-methyl-2-oxobutanoate hydroxymethyltransferase (EC 2.1.2.11). Genes: panB (FP2506_04451, Q0FZZ2)
  (6R)-5,10-methylene-5,6,7,8-tetrahydrofolate + 3-methyl-2-oxobutanoate + H2O = 2-dehydropantoate + (6S)-5,6,7,8-tetrahydrofolate [RHEA:11824]
Step 2 of 2: 2-dehydropantoate 2-reductase (EC 1.1.1.169). Genes: FP2506_06761 (Q0G744)
  (R)-pantoate + NADP(+) = 2-dehydropantoate + NADPH + H(+) [RHEA:16233]

Sub-pathway: (R)-pantothenate from (R)-pantoate and beta-alanine
Step 1 of 1: pantoate--beta-alanine ligase (AMP-forming) (EC 6.3.2.1). Genes: panC (FP2506_04456, Q0FZZ1)
  (R)-pantoate + beta-alanine + ATP = (R)-pantothenate + AMP + diphosphate + H(+) [RHEA:10912]
